AMP biosynthesis via de novo pathway in Rhodococcus maanshanensis

Class: Purine metabolism. Proteins placed by automatic annotation (unreviewed entries).

Sub-pathway: AMP from IMP
Step 1 of 2: adenylosuccinate synthase (EC 6.3.4.4). Genes: purA (SAMN05444583_12296, A0A1H7VPU0)
  IMP + L-aspartate + GTP = N(6)-(1,2-dicarboxyethyl)-AMP + GDP + phosphate + 2 H(+) [RHEA:15753]
Step 2 of 2: adenylosuccinate lyase (EC 4.3.2.2). Genes: SAMN05444583_11953 (A0A1H7UU08)
  (2S)-2-[5-amino-1-(5-phospho-beta-D-ribosyl)imidazole-4-carboxamido]succinate = 5-amino-1-(5-phospho-beta-D-ribosyl)imidazole-4-carboxamide + fumarate [RHEA:23920]
  N(6)-(1,2-dicarboxyethyl)-AMP = fumarate + AMP [RHEA:16853]
